Worm-GEM: Transport reactions (part 13 of 20)
Organism: Caenorhabditis elegans
3801 reactions and 274 genes.

2103. transport of GTP (cytosol to nucleus)
   GTP [cytosol] <=> GTP [nucleus]

2104. transport of H+ (cytosol to Golgi apparatus)
   H+ [cytosol] <=> H+ [Golgi apparatus]

2105. transport of CO (cytosol to extracellular)
   CO [cytosol] <=> CO [extracellular]

2106. Diffusion of S-Adenosyl-L-Homocysteine
   SAH [mitochondria] <=> SAH [cytosol]
   Evidence: PMID 8283303

2107. Transport of Q10
   ubiquinone [extracellular] <=> ubiquinone [cytosol]

2108. Transport of dATP into Mitochondria
   dATP [cytosol] => dATP [mitochondria]
   Evidence: PMID 16816105, 17403938

2109. transport of dITP (cytosol to nucleus)
   dITP [cytosol] <=> dITP [nucleus]

2110. transport of dTDP (cytosol to nucleus)
   dTDP [cytosol] <=> dTDP [nucleus]

2111. transport of dTTP (cytosol to nucleus)
   dTTP [cytosol] <=> dTTP [nucleus]

2112. transport of dATP (cytosol to nucleus)
   dATP [cytosol] <=> dATP [nucleus]

2113. transport of dIDP (cytosol to nucleus)
   dIDP [cytosol] <=> dIDP [nucleus]

2114. transport of ethanolamine (cytosol to extracellular)
   ethanolamine [cytosol] <=> ethanolamine [extracellular]

2115. transport of dITP (cytosol to mitochondria)
   dITP [cytosol] <=> dITP [mitochondria]

2116. transport of dITP (cytosol to extracellular)
   dITP [cytosol] <=> dITP [extracellular]

2117. transport of hemoglobin (cytosol to extracellular)
   hemoglobin [cytosol] <=> hemoglobin [extracellular]
   Evidence: PMID 12883891, 12856180, 11023036, 1554704, 18021224, 4553030, 793184, 8725559, 8781017, 12739169

2118. transport of selenate (cytosol to extracellular)
   Na+ [extracellular] + selenate [extracellular] => Na+ [cytosol] + selenate [cytosol]
   Genes: nac-1

2119. transport of dihydroneopterin (cytosol to extracellular)
   dihydroneopterin [cytosol] <=> dihydroneopterin [extracellular]

2120. transport of de-Fuc form of PA6 (extracellular to lysosome)
   de-Fuc form of PA6 [extracellular] => de-Fuc form of PA6 [lysosome]

2121. transport of 10-formyl-THF-glu(5) (cytosol to mitochondria)
   10-formyl-THF-glu(5) [mitochondria] => 10-formyl-THF-glu(5) [cytosol]

2122. transport of 10-formyl-THF-glu(5) (cytosol to lysosome)
   10-formyl-THF-glu(5) [cytosol] => 10-formyl-THF-glu(5) [lysosome]

2123. transport of 10-formyl-THF-glu(6) (cytosol to mitochondria)
   10-formyl-THF-glu(6) [mitochondria] => 10-formyl-THF-glu(6) [cytosol]

2124. transport of 10-formyl-THF-glu(6) (cytosol to lysosome)
   10-formyl-THF-glu(6) [cytosol] => 10-formyl-THF-glu(6) [lysosome]

2125. transport of 10-formyl-THF-glu(7) (cytosol to mitochondria)
   10-formyl-THF-glu(7) [mitochondria] => 10-formyl-THF-glu(7) [cytosol]

2126. transport of 10-formyl-THF-glu(7) (cytosol to lysosome)
   10-formyl-THF-glu(7) [cytosol] => 10-formyl-THF-glu(7) [lysosome]

2127. transport of 10-formyl-THF (cytosol to lysosome)
   10-formyl-THF [cytosol] <=> 10-formyl-THF [lysosome]

2128. transport of 11-deoxycortisol (cytosol to endoplasmic reticulum)
   11-deoxycortisol [cytosol] <=> 11-deoxycortisol [endoplasmic reticulum]

2129. transport of 11-deoxycorticosterone (cytosol to endoplasmic reticulum)
   11-deoxycorticosterone [cytosol] <=> 11-deoxycorticosterone [endoplasmic reticulum]

2130. transport of pregnenolone sulfate (cytosol to endoplasmic reticulum)
   pregnenolone sulfate [cytosol] <=> pregnenolone sulfate [endoplasmic reticulum]

2131. transport of dehydroepiandrosterone (cytosol to endoplasmic reticulum)
   dehydroepiandrosterone [cytosol] <=> dehydroepiandrosterone [endoplasmic reticulum]

2132. transport of testosterone (cytosol to endoplasmic reticulum)
   testosterone [cytosol] <=> testosterone [endoplasmic reticulum]

2133. transport of 6beta-hydroxytestosterone (cytosol to endoplasmic reticulum)
   6beta-hydroxytestosterone [cytosol] <=> 6beta-hydroxytestosterone [endoplasmic reticulum]

2134. transport of 6beta-hydroxytestosterone (cytosol to extracellular)
   6beta-hydroxytestosterone [cytosol] <=> 6beta-hydroxytestosterone [extracellular]

2135. transport of estrone-glucuronide (cytosol to endoplasmic reticulum)
   estrone-glucuronide [cytosol] <=> estrone-glucuronide [endoplasmic reticulum]

2136. transport of estrone-glucuronide (cytosol to extracellular)
   ATP [cytosol] + estrone-glucuronide [cytosol] + H2O [cytosol] => ADP [cytosol] + estrone-glucuronide [extracellular] + H+ [cytosol] + Pi [cytosol]
   Genes: mrp-1

2137. transport of androsterone-glucuronide (cytosol to endoplasmic reticulum)
   androsterone-glucuronide [cytosol] <=> androsterone-glucuronide [endoplasmic reticulum]

2138. transport of androsterone-glucuronide (cytosol to extracellular)
   androsterone-glucuronide [cytosol] + ATP [cytosol] + H2O [cytosol] => ADP [cytosol] + androsterone-glucuronide [extracellular] + H+ [cytosol] + Pi [cytosol]
   Genes: mrp-1

2139. transport of estradiol-17beta (cytosol to endoplasmic reticulum)
   estradiol-17beta [cytosol] <=> estradiol-17beta [endoplasmic reticulum]

2140. transport of 5alpha-dihydrotestosterone-sulfate (cytosol to extracellular)
   5alpha-dihydrotestosterone-sulfate [cytosol] <=> 5alpha-dihydrotestosterone-sulfate [extracellular]

2141. transport of testosterone sulfate (cytosol to extracellular)
   testosterone sulfate [cytosol] <=> testosterone sulfate [extracellular]

2142. transport of etiocholan-3alpha-ol-17-one 3-glucuronide (cytosol to endoplasmic reticulum)
   etiocholan-3alpha-ol-17-one 3-glucuronide [cytosol] <=> etiocholan-3alpha-ol-17-one 3-glucuronide [endoplasmic reticulum]

2143. transport of etiocholan-3alpha-ol-17-one 3-glucuronide (cytosol to extracellular)
   ATP [cytosol] + etiocholan-3alpha-ol-17-one 3-glucuronide [cytosol] + H2O [cytosol] => ADP [cytosol] + etiocholan-3alpha-ol-17-one 3-glucuronide [extracellular] + H+ [cytosol] + Pi [cytosol]
   Genes: mrp-1

2144. transport of estriol (cytosol to endoplasmic reticulum)
   estriol [cytosol] <=> estriol [endoplasmic reticulum]

2145. transport of 16-glucuronide-estriol (cytosol to endoplasmic reticulum)
   16-glucuronide-estriol [cytosol] <=> 16-glucuronide-estriol [endoplasmic reticulum]

2146. transport of 16-glucuronide-estriol (cytosol to extracellular)
   16-glucuronide-estriol [cytosol] + ATP [cytosol] + H2O [cytosol] => 16-glucuronide-estriol [extracellular] + ADP [cytosol] + H+ [cytosol] + Pi [cytosol]
   Genes: mrp-1

2147. transport of 5-alpha-dihydrotestosterone (cytosol to endoplasmic reticulum)
   5-alpha-dihydrotestosterone [cytosol] <=> 5-alpha-dihydrotestosterone [endoplasmic reticulum]

2148. transport of 5alpha-dihydrotestosterone-glucuronide (cytosol to endoplasmic reticulum)
   5alpha-dihydrotestosterone-glucuronide [cytosol] <=> 5alpha-dihydrotestosterone-glucuronide [endoplasmic reticulum]

2149. transport of 5alpha-dihydrotestosterone-glucuronide (cytosol to extracellular)
   5alpha-dihydrotestosterone-glucuronide [cytosol] + ATP [cytosol] + H2O [cytosol] => 5alpha-dihydrotestosterone-glucuronide [extracellular] + ADP [cytosol] + H+ [cytosol] + Pi [cytosol]
   Genes: mrp-1

2150. transport of vitamin D2 (cytosol to extracellular)
   vitamin D2 [cytosol] <=> vitamin D2 [extracellular]

2151. transport of vitamin D2 (cytosol to mitochondria)
   vitamin D2 [cytosol] <=> vitamin D2 [mitochondria]

2152. transport of 25-hydroxyvitamin D2 (cytosol to extracellular)
   25-hydroxyvitamin D2 [cytosol] <=> 25-hydroxyvitamin D2 [extracellular]

2153. transport of 25-hydroxyvitamin D2 (cytosol to mitochondria)
   25-hydroxyvitamin D2 [cytosol] <=> 25-hydroxyvitamin D2 [mitochondria]

2154. transport of (24R)-24,25-dihydroxycalciol (cytosol to mitochondria)
   (24R)-24,25-dihydroxycalciol [mitochondria] => (24R)-24,25-dihydroxycalciol [cytosol]

2155. transport of (24R)-24,25-dihydroxycalciol (cytosol to extracellular)
   (24R)-24,25-dihydroxycalciol [cytosol] => (24R)-24,25-dihydroxycalciol [extracellular]

2156. transport of 24R,25-dihyoxyvitamin D2 (cytosol to mitochondria)
   24R,25-dihyoxyvitamin D2 [mitochondria] => 24R,25-dihyoxyvitamin D2 [cytosol]

2157. transport of 24R,25-dihyoxyvitamin D2 (cytosol to extracellular)
   24R,25-dihyoxyvitamin D2 [cytosol] => 24R,25-dihyoxyvitamin D2 [extracellular]

2158. transport of calcidiol (cytosol to mitochondria)
   calcidiol [cytosol] <=> calcidiol [mitochondria]

2159. transport of calcidiol (cytosol to extracellular)
   calcidiol [cytosol] <=> calcidiol [extracellular]

2160. transport of [protein]-L-lysine (cytosol to extracellular)
   [protein]-L-lysine [cytosol] <=> [protein]-L-lysine [extracellular]

2161. transport of [protein]-N6,N6,N6-trimethyl-L-lysine (nucleus to endoplasmic reticulum)
   [protein]-N6,N6,N6-trimethyl-L-lysine [nucleus] => [protein]-N6,N6,N6-trimethyl-L-lysine [endoplasmic reticulum]

2162. transport of N6,N6,N6-trimethyl-L-lysine (cytosol to endoplasmic reticulum)
   N6,N6,N6-trimethyl-L-lysine [endoplasmic reticulum] => N6,N6,N6-trimethyl-L-lysine [cytosol]

2163. Transport of N6, N6, N6-Trimethyl-L-Lysine, Diffusion
   N6,N6,N6-trimethyl-L-lysine [cytosol] <=> N6,N6,N6-trimethyl-L-lysine [extracellular]

2164. transport of debrisoquin (cytosol to extracellular)
   debrisoquin [cytosol] <=> debrisoquin [extracellular]
   Genes: oct-1

2165. transport of 4-hydroxy-debrisoquine (cytosol to extracellular)
   4-hydroxy-debrisoquine [cytosol] <=> 4-hydroxy-debrisoquine [extracellular]

2166. transport of 4-nitrocatechol (cytosol to extracellular)
   4-nitrocatechol [cytosol] <=> 4-nitrocatechol [extracellular]

2167. transport of coumarin (cytosol to extracellular)
   coumarin [cytosol] <=> coumarin [extracellular]

2168. transport of umbelliferone (cytosol to extracellular)
   umbelliferone [cytosol] <=> umbelliferone [extracellular]

2169. transport of antipyrine (cytosol to extracellular)
   antipyrine [cytosol] <=> antipyrine [extracellular]

2170. transport of edaravone (cytosol to extracellular)
   edaravone [cytosol] <=> edaravone [extracellular]

2171. transport of omeprazole (cytosol to extracellular)
   omeprazole [cytosol] <=> omeprazole [extracellular]

2172. transport of 5-hydroxy-omeprazole (cytosol to extracellular)
   5-hydroxy-omeprazole [cytosol] <=> 5-hydroxy-omeprazole [extracellular]

2173. transport of paclitaxel (cytosol to extracellular)
   paclitaxel [cytosol] <=> paclitaxel [extracellular]

2174. transport of 6-hydroxypaclitaxel (cytosol to extracellular)
   6-hydroxypaclitaxel [cytosol] <=> 6-hydroxypaclitaxel [extracellular]

2175. transport of tolbutamide (cytosol to extracellular)
   tolbutamide [cytosol] <=> tolbutamide [extracellular]

2176. transport of 4-hydroxy-tolbutamide (cytosol to extracellular)
   4-hydroxy-tolbutamide [cytosol] <=> 4-hydroxy-tolbutamide [extracellular]

2177. transport of nifedipine (cytosol to extracellular)
   nifedipine [cytosol] <=> nifedipine [extracellular]

2178. transport of hydroxy-nifedipine (cytosol to extracellular)
   hydroxy-nifedipine [cytosol] <=> hydroxy-nifedipine [extracellular]

2179. transport of ebastine (cytosol to extracellular)
   ebastine [cytosol] <=> ebastine [extracellular]

2180. transport of ebastine (cytosol to endoplasmic reticulum)
   ebastine [cytosol] <=> ebastine [endoplasmic reticulum]

2181. transport of hydroxylated-ebastine (cytosol to endoplasmic reticulum)
   hydroxylated-ebastine [cytosol] <=> hydroxylated-ebastine [endoplasmic reticulum]

2182. transport of hydroxylated-ebastine (cytosol to extracellular)
   hydroxylated-ebastine [cytosol] <=> hydroxylated-ebastine [extracellular]

2183. transport of (S)-3-sulfolactate (cytosol to mitochondria)
   (S)-3-sulfolactate [mitochondria] => (S)-3-sulfolactate [cytosol]

2184. transport of (S)-3-sulfolactate (cytosol to extracellular)
   (S)-3-sulfolactate [cytosol] => (S)-3-sulfolactate [extracellular]

2185. transport of deoxyribose (cytosol to extracellular)
   deoxyribose [cytosol] <=> deoxyribose [extracellular]

2186. transport of 2-methylcitrate (cytosol to extracellular)
   2-methylcitrate [cytosol] <=> 2-methylcitrate [extracellular]

2187. transport of 3,4-dihydroxyphenylethyleneglycol (cytosol to extracellular)
   3,4-dihydroxyphenylethyleneglycol [cytosol] <=> 3,4-dihydroxyphenylethyleneglycol [extracellular]

2188. transport of cGMP (cytosol to nucleus)
   cGMP [cytosol] <=> cGMP [nucleus]

2189. transport of cGMP (cytosol to Golgi apparatus)
   cGMP [cytosol] <=> cGMP [Golgi apparatus]

2190. transport of cAMP (cytosol to Golgi apparatus)
   cAMP [cytosol] <=> cAMP [Golgi apparatus]

2191. transport of L-3-amino-isobutanoate (cytosol to mitochondria)
   L-3-amino-isobutanoate [mitochondria] => L-3-amino-isobutanoate [cytosol]
   Genes: gta-1

2192. transport of L-3-amino-isobutanoate (cytosol to extracellular)
   L-3-amino-isobutanoate [cytosol] => L-3-amino-isobutanoate [extracellular]

2193. 3-Amino-Isobutyrate Transport, Sodium Symport
   L-3-amino-isobutanoate [extracellular] + 2 Na+ [extracellular] <=> L-3-amino-isobutanoate [cytosol] + 2 Na+ [cytosol]
   Evidence: PMID 21501141, 15058382, 18195088

2194. 3-Amino-Isobutyrate Transport, Proton Symport
   H+ [extracellular] + L-3-amino-isobutanoate [extracellular] <=> H+ [cytosol] + L-3-amino-isobutanoate [cytosol]
   Evidence: PMID 21501141, 15058382, 18195088

2195. transport of norepinephrine sulfate (cytosol to extracellular)
   norepinephrine sulfate [cytosol] => norepinephrine sulfate [extracellular]

2196. transport of 4-nitrophenyl-sulfate (cytosol to extracellular)
   4-nitrophenyl-sulfate [cytosol] <=> 4-nitrophenyl-sulfate [extracellular]

2197. transport of 4-pyridoxate (cytosol to extracellular)
   4-pyridoxate [cytosol] + ATP [cytosol] + H2O [cytosol] => 4-pyridoxate [extracellular] + ADP [cytosol] + H+ [cytosol] + Pi [cytosol]

2198. transport of 5-alpha-dihydrotestosterone (cytosol to extracellular)
   5-alpha-dihydrotestosterone [cytosol] <=> 5-alpha-dihydrotestosterone [extracellular]

2199. transport of pentaglutamyl-folate(DHF) (cytosol to lysosome)
   pentaglutamyl-folate(DHF) [cytosol] => pentaglutamyl-folate(DHF) [lysosome]

2200. transport of pentaglutamyl-folate(THF) (cytosol to mitochondria)
   pentaglutamyl-folate(THF) [mitochondria] => pentaglutamyl-folate(THF) [cytosol]

2201. transport of pentaglutamyl-folate(THF) (cytosol to lysosome)
   pentaglutamyl-folate(THF) [cytosol] => pentaglutamyl-folate(THF) [lysosome]

2202. transport of hexaglutamyl-folate(DHF) (cytosol to mitochondria)
   hexaglutamyl-folate(DHF) [mitochondria] => hexaglutamyl-folate(DHF) [cytosol]

2203. transport of hexaglutamyl-folate(DHF) (cytosol to lysosome)
   hexaglutamyl-folate(DHF) [cytosol] => hexaglutamyl-folate(DHF) [lysosome]

2204. transport of hexaglutamyl-folate(THF) (cytosol to mitochondria)
   hexaglutamyl-folate(THF) [mitochondria] => hexaglutamyl-folate(THF) [cytosol]

2205. transport of hexaglutamyl-folate(THF) (cytosol to lysosome)
   hexaglutamyl-folate(THF) [cytosol] => hexaglutamyl-folate(THF) [lysosome]

2206. transport of heptaglutamyl-folate(DHF) (cytosol to mitochondria)
   heptaglutamyl-folate(DHF) [mitochondria] => heptaglutamyl-folate(DHF) [cytosol]

2207. transport of heptaglutamyl-folate(DHF) (cytosol to lysosome)
   heptaglutamyl-folate(DHF) [cytosol] => heptaglutamyl-folate(DHF) [lysosome]

2208. transport of heptaglutamyl-folate(THF) (cytosol to mitochondria)
   heptaglutamyl-folate(THF) [mitochondria] => heptaglutamyl-folate(THF) [cytosol]

2209. transport of heptaglutamyl-folate(THF) (cytosol to lysosome)
   heptaglutamyl-folate(THF) [cytosol] => heptaglutamyl-folate(THF) [lysosome]

2210. transport of dihydrofolate (cytosol to lysosome)
   dihydrofolate [cytosol] <=> dihydrofolate [lysosome]

2211. transport of gal-glcnac-gal-globoside (cytosol to Golgi apparatus)
   gal-glcnac-gal-globoside [cytosol] <=> gal-glcnac-gal-globoside [Golgi apparatus]

2212. transport of gal-glcnac-gal-globoside (cytosol to extracellular)
   gal-glcnac-gal-globoside [cytosol] <=> gal-glcnac-gal-globoside [extracellular]

2213. transport of sialyl(1,3)-sialyl(2,6)... (cytosol to Golgi apparatus)
   sialyl(1,3)-sialyl(2,6)-galactosylgloboside [cytosol] <=> sialyl(1,3)-sialyl(2,6)-galactosylgloboside [Golgi apparatus]

2214. transport of sialyl(1,3)-sialyl(2,6)... (cytosol to extracellular)
   sialyl(1,3)-sialyl(2,6)-galactosylgloboside [cytosol] <=> sialyl(1,3)-sialyl(2,6)-galactosylgloboside [extracellular]

2215. transport of sialyl(2,3)-sialyl(2,6)... (cytosol to Golgi apparatus)
   sialyl(2,3)-sialyl(2,6)-galactosylgloboside [cytosol] <=> sialyl(2,3)-sialyl(2,6)-galactosylgloboside [Golgi apparatus]

2216. transport of sialyl(2,3)-sialyl(2,6)... (cytosol to extracellular)
   sialyl(2,3)-sialyl(2,6)-galactosylgloboside [cytosol] <=> sialyl(2,3)-sialyl(2,6)-galactosylgloboside [extracellular]

2217. transport of disialylgalactosylgloboside (cytosol to Golgi apparatus)
   disialylgalactosylgloboside [cytosol] <=> disialylgalactosylgloboside [Golgi apparatus]

2218. transport of disialylgalactosylgloboside (cytosol to extracellular)
   disialylgalactosylgloboside [cytosol] <=> disialylgalactosylgloboside [extracellular]

2219. transport of alpha-GalNAc-globoside (cytosol to Golgi apparatus)
   alpha-GalNAc-globoside [cytosol] <=> alpha-GalNAc-globoside [Golgi apparatus]

2220. transport of alpha-GalNAc-globoside (cytosol to lysosome)
   alpha-GalNAc-globoside [cytosol] <=> alpha-GalNAc-globoside [lysosome]

2221. transport of globoside (cytosol to lysosome)
   globoside [cytosol] <=> globoside [lysosome]

2222. transport of D-galactosyl-N-acylsphingosine (cytosol to Golgi apparatus)
   D-galactosyl-N-acylsphingosine [cytosol] <=> D-galactosyl-N-acylsphingosine [Golgi apparatus]

2223. transport of sulfatide galactocerebroside (cytosol to Golgi apparatus)
   sulfatide galactocerebroside [cytosol] <=> sulfatide galactocerebroside [Golgi apparatus]

2224. transport of sulfatide galactocerebroside (cytosol to lysosome)
   sulfatide galactocerebroside [cytosol] <=> sulfatide galactocerebroside [lysosome]

2225. transport of digalactosylceramidesulfate (cytosol to Golgi apparatus)
   digalactosylceramidesulfate [cytosol] <=> digalactosylceramidesulfate [Golgi apparatus]

2226. transport of digalactosylceramidesulfate (cytosol to extracellular)
   digalactosylceramidesulfate [cytosol] <=> digalactosylceramidesulfate [extracellular]

2227. transport of digalactosylceramide (cytosol to Golgi apparatus)
   digalactosylceramide [cytosol] <=> digalactosylceramide [Golgi apparatus]

2228. transport of digalactosylceramide (cytosol to lysosome)
   digalactosylceramide [cytosol] <=> digalactosylceramide [lysosome]

2229. transport of fucosyl-galactosylgloboside (cytosol to Golgi apparatus)
   fucosyl-galactosylgloboside [cytosol] <=> fucosyl-galactosylgloboside [Golgi apparatus]

2230. transport of fucosyl-galactosylgloboside (cytosol to extracellular)
   fucosyl-galactosylgloboside [cytosol] <=> fucosyl-galactosylgloboside [extracellular]

2231. transport of acetyl-CoA (cytosol to Golgi apparatus)
   acetyl-CoA [cytosol] <=> acetyl-CoA [Golgi apparatus]
   Genes: T26C5.3

2232. transport of 9-O-acetylated-GD3 (cytosol to extracellular)
   9-O-acetylated-GD3 [cytosol] <=> 9-O-acetylated-GD3 [extracellular]

2233. transport of 9-O-acetylated-GD3 (cytosol to Golgi apparatus)
   9-O-acetylated-GD3 [cytosol] <=> 9-O-acetylated-GD3 [Golgi apparatus]

2234. transport of 9-O-acetylated-GT3 (cytosol to extracellular)
   9-O-acetylated-GT3 [cytosol] <=> 9-O-acetylated-GT3 [extracellular]

2235. transport of 9-O-acetylated-GT3 (cytosol to Golgi apparatus)
   9-O-acetylated-GT3 [cytosol] <=> 9-O-acetylated-GT3 [Golgi apparatus]

2236. transport of sphingosine-1-phosphate (cytosol to endoplasmic reticulum)
   sphingosine-1-phosphate [cytosol] <=> sphingosine-1-phosphate [endoplasmic reticulum]

2237. transport of sphingosine (cytosol to endoplasmic reticulum)
   sphingosine [cytosol] <=> sphingosine [endoplasmic reticulum]

2238. transport of sphinganine-1-phosphate (cytosol to endoplasmic reticulum)
   sphinganine-1-phosphate [cytosol] <=> sphinganine-1-phosphate [endoplasmic reticulum]

2239. transport of sphinganine-1-phosphate (cytosol to extracellular)
   sphinganine-1-phosphate [cytosol] <=> sphinganine-1-phosphate [extracellular]

2240. transport of SM pool (cytosol to Golgi apparatus)
   SM pool [cytosol] <=> SM pool [Golgi apparatus]

2241. Vesicle Transport of Sphingomyelin from Golgi to Extracellular
   SM pool [Golgi apparatus] => SM pool [extracellular]

2242. Endocytosis of Sphingomyelin
   ATP [lysosome] + H2O [lysosome] + SM pool [extracellular] => ADP [lysosome] + H+ [lysosome] + Pi [lysosome] + SM pool [lysosome]

2243. transport of sphingosylphosphorylcholine (cytosol to extracellular)
   sphingosylphosphorylcholine [cytosol] <=> sphingosylphosphorylcholine [extracellular]

2244. transport of galgalgalthcrm heparan sulfate (cytosol to Golgi apparatus)
   galgalgalthcrm heparan sulfate [cytosol] <=> galgalgalthcrm heparan sulfate [Golgi apparatus]

2245. transport of galgalgalthcrm heparan sulfate (cytosol to extracellular)
   galgalgalthcrm heparan sulfate [cytosol] <=> galgalgalthcrm heparan sulfate [extracellular]

2246. transport of G00043 (cytosol to Golgi apparatus)
   fucacgalfucgalacglcgalgluside heparan sulfate [cytosol] <=> fucacgalfucgalacglcgalgluside heparan sulfate [Golgi apparatus]

2247. transport of G00043 (cytosol to extracellular)
   fucacgalfucgalacglcgalgluside heparan sulfate [cytosol] <=> fucacgalfucgalacglcgalgluside heparan sulfate [extracellular]

2248. transport of fucgalfucgalacglcgalgluside heparan... (cytosol to Golgi apparatus)
   fucgalfucgalacglcgalgluside heparan sulfate [cytosol] <=> fucgalfucgalacglcgalgluside heparan sulfate [Golgi apparatus]

2249. transport of fucgalfucgalacglcgalgluside heparan... (cytosol to extracellular)
   fucgalfucgalacglcgalgluside heparan sulfate [cytosol] <=> fucgalfucgalacglcgalgluside heparan sulfate [extracellular]

2250. transport of glycolipid (cytosol to Golgi apparatus)
   Leb Glycolipid [cytosol] <=> Leb Glycolipid [Golgi apparatus]

2251. transport of glycolipid (cytosol to extracellular)
   Leb Glycolipid [cytosol] <=> Leb Glycolipid [extracellular]

2252. transport of galfuc12gal14acglcgalgluside heparan... (cytosol to Golgi apparatus)
   galfuc12gal14acglcgalgluside heparan sulfate [cytosol] <=> galfuc12gal14acglcgalgluside heparan sulfate [Golgi apparatus]

2253. transport of galfuc12gal14acglcgalgluside heparan... (cytosol to extracellular)
   galfuc12gal14acglcgalgluside heparan sulfate [cytosol] <=> galfuc12gal14acglcgalgluside heparan sulfate [extracellular]

2254. transport of type III A glycolipid (cytosol to Golgi apparatus)
   type III A glycolipid [cytosol] <=> type III A glycolipid [Golgi apparatus]

2255. transport of type III A glycolipid (cytosol to extracellular)
   type III A glycolipid [cytosol] <=> type III A glycolipid [extracellular]

2256. transport of type IIIAb (cytosol to Golgi apparatus)
   type IIIAb [cytosol] <=> type IIIAb [Golgi apparatus]

2257. transport of type IIIAb (cytosol to extracellular)
   type IIIAb [cytosol] <=> type IIIAb [extracellular]

2258. transport of galfucgalacglcgal14acglcgalglus... (cytosol to Golgi apparatus)
   G00083 [cytosol] <=> G00083 [Golgi apparatus]

2259. transport of galgalfucfucgalacglcgalacglcgal... (cytosol to Golgi apparatus)
   galgalfucfucgalacglcgalacglcgal14acglcgalgluside heparan sulfate [cytosol] <=> galgalfucfucgalacglcgalacglcgal14acglcgalgluside heparan sulfate [Golgi apparatus]

2260. transport of galgalfucfucgalacglcgalacglcgal... (cytosol to extracellular)
   galgalfucfucgalacglcgalacglcgal14acglcgalgluside heparan sulfate [cytosol] <=> galgalfucfucgalacglcgalacglcgal14acglcgalgluside heparan sulfate [extracellular]

2261. transport of fucfucfucgalacglc13galacglcgal1... (cytosol to Golgi apparatus)
   fucfucfucgalacglc13galacglcgal14acglcgalgluside heparan sulfate [cytosol] <=> fucfucfucgalacglc13galacglcgal14acglcgalgluside heparan sulfate [Golgi apparatus]

2262. transport of fucfucfucgalacglc13galacglcgal1... (cytosol to extracellular)
   fucfucfucgalacglc13galacglcgal14acglcgalgluside heparan sulfate [cytosol] <=> fucfucfucgalacglc13galacglcgal14acglcgalgluside heparan sulfate [extracellular]

2263. transport of fucfuc132galacglcgal14acglcgalg... (cytosol to Golgi apparatus)
   fucfuc132galacglcgal14acglcgalgluside heparan sulfate [cytosol] <=> fucfuc132galacglcgal14acglcgalgluside heparan sulfate [Golgi apparatus]

2264. transport of fucfuc132galacglcgal14acglcgalg... (cytosol to extracellular)
   fucfuc132galacglcgal14acglcgalgluside heparan sulfate [cytosol] <=> fucfuc132galacglcgal14acglcgalgluside heparan sulfate [extracellular]

2265. transport of fucfucfucgalacglcgal14acglcgalg... (cytosol to Golgi apparatus)
   fucfucfucgalacglcgal14acglcgalgluside heparan sulfate [cytosol] <=> fucfucfucgalacglcgal14acglcgalgluside heparan sulfate [Golgi apparatus]

2266. transport of fucfucfucgalacglcgal14acglcgalg... (cytosol to extracellular)
   fucfucfucgalacglcgal14acglcgalgluside heparan sulfate [cytosol] <=> fucfucfucgalacglcgal14acglcgalgluside heparan sulfate [extracellular]

2267. transport of IV3Neu5Ac,III4Fuc-Lc4Cer (cytosol to Golgi apparatus)
   IV3Neu5Ac,III4Fuc-Lc4Cer [cytosol] <=> IV3Neu5Ac,III4Fuc-Lc4Cer [Golgi apparatus]

2268. transport of IV3Neu5Ac,III4Fuc-Lc4Cer (cytosol to extracellular)
   IV3Neu5Ac,III4Fuc-Lc4Cer [cytosol] <=> IV3Neu5Ac,III4Fuc-Lc4Cer [extracellular]

2269. transport of lacto-N-fucopentaosyl-III-ceramide (cytosol to Golgi apparatus)
   lacto-N-fucopentaosyl-III-ceramide [cytosol] <=> lacto-N-fucopentaosyl-III-ceramide [Golgi apparatus]

2270. transport of lacto-N-fucopentaosyl-III-ceramide (cytosol to extracellular)
   lacto-N-fucopentaosyl-III-ceramide [cytosol] <=> lacto-N-fucopentaosyl-III-ceramide [extracellular]

2271. transport of 3,8-LD1 (cytosol to Golgi apparatus)
   3,8-LD1 [cytosol] <=> 3,8-LD1 [Golgi apparatus]

2272. transport of 3,8-LD1 (cytosol to extracellular)
   3,8-LD1 [cytosol] <=> 3,8-LD1 [extracellular]

2273. transport of III3Fuc-nLc6Cer (cytosol to Golgi apparatus)
   III3Fuc-nLc6Cer [cytosol] <=> III3Fuc-nLc6Cer [Golgi apparatus]

2274. transport of III3Fuc-nLc6Cer (cytosol to extracellular)
   III3Fuc-nLc6Cer [cytosol] <=> III3Fuc-nLc6Cer [extracellular]

2275. transport of VI3NeuAc-nLc6Cer (cytosol to Golgi apparatus)
   VI3NeuAc-nLc6Cer [cytosol] <=> VI3NeuAc-nLc6Cer [Golgi apparatus]

2276. transport of VI3NeuAc-nLc6Cer (cytosol to extracellular)
   VI3NeuAc-nLc6Cer [cytosol] <=> VI3NeuAc-nLc6Cer [extracellular]

2277. transport of L-arabinose (cytosol to extracellular)
   L-arabinose [cytosol] <=> L-arabinose [extracellular]

2278. transport of L-arabitol (cytosol to extracellular)
   L-arabitol [cytosol] => L-arabitol [extracellular]

2279. transport of L-gulono-1,4-lactone (cytosol to endoplasmic reticulum)
   L-gulono-1,4-lactone [cytosol] => L-gulono-1,4-lactone [endoplasmic reticulum]

2280. transport of D-glucurono-6,3-lactone (cytosol to endoplasmic reticulum)
   D-glucurono-6,3-lactone [cytosol] <=> D-glucurono-6,3-lactone [endoplasmic reticulum]

2281. transport of L-gulonate (cytosol to endoplasmic reticulum)
   L-gulonate [endoplasmic reticulum] => L-gulonate [cytosol]

2282. transport of acetaldehyde (cytosol to mitochondria)
   acetaldehyde [cytosol] <=> acetaldehyde [mitochondria]

2283. transport of acetaldehyde (cytosol to endoplasmic reticulum)
   acetaldehyde [cytosol] <=> acetaldehyde [endoplasmic reticulum]

2284. transport of acetaldehyde (cytosol to peroxisome)
   acetaldehyde [cytosol] <=> acetaldehyde [peroxisome]

2285. transport of N-acetylgalactosamine (cytosol to lysosome)
   N-acetylgalactosamine [lysosome] => N-acetylgalactosamine [cytosol]

2286. N-Acetylgalactosamine Export
   N-acetylgalactosamine [cytosol] => N-acetylgalactosamine [extracellular]
   Evidence: PMID 25901891

2287. transport of chitin-component (cytosol to extracellular)
   chitin-component [cytosol] <=> chitin-component [extracellular]

2288. transport of glucosaminyl-acylphosphatidylinositol (cytosol to endoplasmic reticulum)
   glucosaminyl-acylphosphatidylinositol [cytosol] => glucosaminyl-acylphosphatidylinositol [endoplasmic reticulum]

2289. transport of H2O2 (cytosol to extracellular)
   H2O2 [cytosol] <=> H2O2 [extracellular]
   Genes: aqp-2 or aqp-4
   Evidence: PMID 20724658, 31546170

2290. transport of O2- (cytosol to mitochondria)
   O2- [cytosol] <=> O2- [mitochondria]

2291. transport of O2- (cytosol to nucleus)
   O2- [cytosol] <=> O2- [nucleus]

2292. transport of O2- (cytosol to peroxisome)
   O2- [cytosol] <=> O2- [peroxisome]

2293. transport of 2,6-dimethylheptanoyl-carnitine (cytosol to extracellular)
   2,6-dimethylheptanoyl-carnitine [cytosol] <=> 2,6-dimethylheptanoyl-carnitine [extracellular]

2294. transport of creatine (cytosol to mitochondria)
   creatine [cytosol] => creatine [mitochondria]

2295. transport of creatine-phosphate (cytosol to mitochondria)
   creatine-phosphate [mitochondria] => creatine-phosphate [cytosol]

2296. Transport of Creatine Phosphate, Extracellular (Assumed Diffusion)
   creatine-phosphate [cytosol] <=> creatine-phosphate [extracellular]

2297. transport of dAMP (cytosol to lysosome)
   dAMP [cytosol] <=> dAMP [lysosome]

2298. transport of lactaldehyde (cytosol to mitochondria)
   lactaldehyde [cytosol] <=> lactaldehyde [mitochondria]

2299. transport of (R)-S-lactoylglutathione (cytosol to mitochondria)
   (R)-S-lactoylglutathione [cytosol] <=> (R)-S-lactoylglutathione [mitochondria]

2300. transport of 1-alkyl-2-lysoglycerol-3-phosphocholine (cytosol to extracellular)
   1-alkyl-2-lysoglycerol-3-phosphocholine [cytosol] <=> 1-alkyl-2-lysoglycerol-3-phosphocholine [extracellular]

2301. transport of tyramine-O-sulfate (cytosol to extracellular)
   tyramine-O-sulfate [cytosol] => tyramine-O-sulfate [extracellular]

2302. transport of indole-3-acetaldehyde (cytosol to mitochondria)
   indole-3-acetaldehyde [cytosol] <=> indole-3-acetaldehyde [mitochondria]

2303. transport of maltodecaose (cytosol to extracellular)
   maltodecaose [cytosol] <=> maltodecaose [extracellular]

2304. transport of maltose (cytosol to extracellular)
   maltose [cytosol] <=> maltose [extracellular]

2305. transport of maltose (cytosol to lysosome)
   maltose [cytosol] <=> maltose [lysosome]

2306. transport of maltotriose (cytosol to lysosome)
   maltotriose [cytosol] <=> maltotriose [lysosome]

2307. transport of androsterone (cytosol to extracellular)
   androsterone [cytosol] <=> androsterone [extracellular]

2308. transport of androsterone (cytosol to endoplasmic reticulum)
   androsterone [cytosol] <=> androsterone [endoplasmic reticulum]

2309. transport of limonene (cytosol to extracellular)
   limonene [cytosol] <=> limonene [extracellular]

2310. transport of (-)-trans-carveol (cytosol to extracellular)
   (-)-trans-carveol [cytosol] <=> (-)-trans-carveol [extracellular]

2311. transport of perillyl alcohol (cytosol to extracellular)
   perillyl alcohol [cytosol] <=> perillyl alcohol [extracellular]

2312. transport of (+)-alpha-pinene (cytosol to extracellular)
   (+)-alpha-pinene [cytosol] <=> (+)-alpha-pinene [extracellular]

2313. transport of alpha-pinene-oxide (cytosol to extracellular)
   alpha-pinene-oxide [cytosol] <=> alpha-pinene-oxide [extracellular]

2314. transport of aquacob(III)alamin (cytosol to extracellular)
   aquacob(III)alamin [extracellular] => aquacob(III)alamin [cytosol]

2315. transport of cob(II)alamin (cytosol to mitochondria)
   cob(II)alamin [cytosol] => cob(II)alamin [mitochondria]
   Genes: mmaa-1

2316. transport of N-acetyl-L-aspartate (cytosol to mitochondria)
   N-acetyl-L-aspartate [mitochondria] => N-acetyl-L-aspartate [cytosol]

2317. Transport of N-Acetyl-L-Aspartate
   3 Na+ [cytosol] + N-acetyl-L-aspartate [cytosol] <=> 3 Na+ [extracellular] + N-acetyl-L-aspartate [extracellular]
   Evidence: PMID 15836629

2318. transport of cytosine (cytosol to extracellular)
   cytosine [cytosol] <=> cytosine [extracellular]
   Genes: ent-4

2319. transport of se-adenosylselenomethionine (cytosol to nucleus)
   se-adenosylselenomethionine [cytosol] <=> se-adenosylselenomethionine [nucleus]

2320. transport of se-adenosyl-L-selenohomocysteine (cytosol to nucleus)
   se-adenosyl-L-selenohomocysteine [cytosol] <=> se-adenosyl-L-selenohomocysteine [nucleus]

2321. transport of carbamoyl-phosphate (cytosol to endoplasmic reticulum)
   carbamoyl-phosphate [cytosol] + Pi [cytosol] + PPi [cytosol] <=> carbamoyl-phosphate [endoplasmic reticulum] + Pi [endoplasmic reticulum] + PPi [endoplasmic reticulum]

2322. transport of calcitroic acid (cytosol to mitochondria)
   calcitroic acid [mitochondria] => calcitroic acid [cytosol]

2323. transport of calcitroic acid (cytosol to extracellular)
   calcitroic acid [cytosol] => calcitroic acid [extracellular]

2324. transport of CO2 (cytosol to Golgi apparatus)
   CO2 [cytosol] <=> CO2 [Golgi apparatus]

2325. transport of cortisol (cytosol to extracellular)
   cortisol [cytosol] <=> cortisol [extracellular]

2326. transport of corticosterone (cytosol to extracellular)
   corticosterone [cytosol] <=> corticosterone [extracellular]

2327. transport of corticosterone (cytosol to mitochondria)
   corticosterone [cytosol] <=> corticosterone [mitochondria]

2328. transport of corticosterone (cytosol to endoplasmic reticulum)
   corticosterone [cytosol] <=> corticosterone [endoplasmic reticulum]

2329. transport of 3-mercaptolactate-cysteine-disulfide (cytosol to extracellular)
   3-mercaptolactate-cysteine-disulfide [cytosol] => 3-mercaptolactate-cysteine-disulfide [extracellular]

2330. transport of beta-carotene (cytosol to extracellular)
   beta-carotene [cytosol] <=> beta-carotene [extracellular]

2331. transport of retinoyl-glucuronide (cytosol to endoplasmic reticulum)
   retinoyl-glucuronide [endoplasmic reticulum] => retinoyl-glucuronide [cytosol]

2332. transport of retinoyl-glucuronide (cytosol to extracellular)
   retinoyl-glucuronide [cytosol] => retinoyl-glucuronide [extracellular]

2333. transport of 13-cis-retinoate (cytosol to endoplasmic reticulum)
   13-cis-retinoate [cytosol] => 13-cis-retinoate [endoplasmic reticulum]

2334. transport of 13-cis-retinoyl-glucuronide (cytosol to endoplasmic reticulum)
   13-cis-retinoyl-glucuronide [endoplasmic reticulum] => 13-cis-retinoyl-glucuronide [cytosol]

2335. transport of 13-cis-retinoyl-glucuronide (cytosol to extracellular)
   13-cis-retinoyl-glucuronide [cytosol] => 13-cis-retinoyl-glucuronide [extracellular]

2336. transport of dopamine-3-O-sulfate (cytosol to extracellular)
   dopamine-3-O-sulfate [cytosol] => dopamine-3-O-sulfate [extracellular]

2337. transport of sarcosine (cytosol to mitochondria)
   sarcosine [cytosol] <=> sarcosine [mitochondria]

2338. transport of selenate (cytosol to extracellular)
   3 Na+ [extracellular] + selenate [extracellular] => 3 Na+ [cytosol] + selenate [cytosol]
   Genes: nac-1

2339. transport of methanol (cytosol to lysosome)
   methanol [cytosol] <=> methanol [lysosome]

2340. transport of ethanol (cytosol to peroxisome)
   ethanol [cytosol] <=> ethanol [peroxisome]

2341. transport of D-tagatose (cytosol to extracellular)
   D-tagatose [extracellular] => D-tagatose [cytosol]
   Evidence: PMID 33715524

2342. transport of galactose (cytosol to lysosome)
   galactose [lysosome] => galactose [cytosol]

2343. transport of galactose (cytosol to extracellular)
   galactose [cytosol] <=> galactose [extracellular]
   Genes: fdgt-1
   Evidence: PMID 11780753, 11882499, 12750891, 16669350, 1701966, 3399500

2344. transport of galactose (cytosol to extracellular)
   galactose [extracellular] + Na+ [extracellular] => galactose [cytosol] + Na+ [cytosol]

2345. D-Galactose Transport via Proton Symport, EC 2.4.1.92
   galactose [extracellular] + 2 H+ [extracellular] <=> galactose [cytosol] + 2 H+ [cytosol]
   Evidence: PMID 11024018, 11034615, 12748858, 2490366, 8063771

2346. transport of GSH (cytosol to mitochondria)
   GSH [cytosol] => GSH [mitochondria]
   Genes: C16C10.1
   Evidence: PMID 25637873, 34707288, 35513392

2347. transport of hydroxypyruvate (cytosol to mitochondria)
   hydroxypyruvate [cytosol] <=> hydroxypyruvate [mitochondria]

2348. transport of imidazole-4-acetaldehyde (cytosol to mitochondria)
   imidazole-4-acetaldehyde [cytosol] <=> imidazole-4-acetaldehyde [mitochondria]

2349. transport of nicotinamide D-ribonucleotide (cytosol to nucleus)
   nicotinamide D-ribonucleotide [cytosol] <=> nicotinamide D-ribonucleotide [nucleus]

2350. transport of PAP (cytosol to Golgi apparatus)
   PAP [Golgi apparatus] => PAP [cytosol]

2351. transport of phenylacetylglutamine (cytosol to extracellular)
   phenylacetylglutamine [cytosol] <=> phenylacetylglutamine [extracellular]

2352. transport of PI pool (cytosol to nucleus)
   PI pool [cytosol] <=> PI pool [nucleus]
   Evidence: PMID 29937227, 32530796
   Note: Lipid with no transporter: the outer nuclear membrane is continuous with the ER and joins the inner nuclear membrane at the nuclear pores, so the lipid reaches the nuclear envelope and inner nuclear membrane by lateral diffusion in this continuous membrane (PMID:29937227, PMID:32530796).

2353. transport of Pi (cytosol to Golgi apparatus)
   Pi [Golgi apparatus] => Pi [cytosol]

2354. transport of phosphatidylinositol-4,5-bisphosphate (cytosol to nucleus)
   phosphatidylinositol-4,5-bisphosphate [cytosol] <=> phosphatidylinositol-4,5-bisphosphate [nucleus]
   Evidence: PMID 29937227, 32530796
   Note: Lipid with no transporter: the outer nuclear membrane is continuous with the ER and joins the inner nuclear membrane at the nuclear pores, so the lipid reaches the nuclear envelope and inner nuclear membrane by lateral diffusion in this continuous membrane (PMID:29937227, PMID:32530796).